Tryptophan metabolism in Thermococcus nautili
Subsystem of KBase model GCF_000585495.1, a genome-scale metabolic model of Thermococcus nautili. It holds 4 reactions and 2 genes.
The model file names no subsystems; reactions are grouped by the subsystem or pathway that their identifiers have in BiGG, VMH, KEGG or MetaCyc, so a group may be only a fragment of its pathway.

- H2O + Indole-3-acetamide => NH3 + Indoleacetate in the cytosol. Indole-3-acetamide amidohydrolase (EC 3.5.1.4), encoded by BD01_RS09665 and BD01_RS05295. KEGG R03096.
- L-Alanine + H+ + Anthranilate => H2O + L-Kynurenine in the cytosol. L-Kynurenine hydrolase (EC 3.7.1.3), no gene assigned. KEGG R00987.
- Formate + H+ + L-Kynurenine => H2O + N-Formylkynurenine in the cytosol. N-Formyl-L-kynurenine amidohydrolase (EC 3.5.1.9), no gene assigned. KEGG R01959.
- N-Formylkynurenine => O2 + L-Tryptophan in the cytosol. L-tryptophan:oxygen 2,3-oxidoreductase (decyclizing) (EC 1.13.11.11, 1.13.11.52), no gene assigned. KEGG R00678.

Genes: BD01_RS09665, BD01_RS05295